A KEGG organism pathway
Organism: Alkalicoccobacillus gibsonii (Prokaryotes > Bacteria > Bacilli > Alkalicoccobacillus)
Genes are placed on KEGG's reference pathway by orthology. The organism may not use every step.

Reactions:
  2-Oxo-3-hydroxy-4-phosphobutanoate <=> O-Phospho-4-hydroxy-L-threonine. O-Phospho-4-hydroxy-L-threonine + 2-Oxoglutarate <=> 2-Oxo-3-hydroxy-4-phosphobutanoate + L-Glutamate (R05085, EC 2.6.1.52). Catalysed by phosphoserine aminotransferase: BGM20_20285.
  D-Ribose 5-phosphate + D-Glyceraldehyde 3-phosphate + L-Glutamine => Pyridoxal phosphate. D-Ribose 5-phosphate + D-Glyceraldehyde 3-phosphate + L-Glutamine <=> Pyridoxal phosphate + L-Glutamate + 3 H2O + Orthophosphate (R10089, EC 4.3.3.6). Catalysed by pyridoxal 5'-phosphate synthase pdxS subunit: BGM20_14870; pyridoxal 5'-phosphate synthase pdxT subunit: BGM20_14875.
  O-Phospho-4-hydroxy-L-threonine => 4-Hydroxy-L-threonine. O-Phospho-4-hydroxy-L-threonine + H2O <=> 4-Hydroxy-L-threonine + Orthophosphate (R05086, EC 4.2.3.1). Catalysed by threonine synthase: BGM20_10225.
  Pyridoxal => Pyridoxal phosphate. ATP + Pyridoxal <=> ADP + Pyridoxal phosphate (R00174, EC 2.7.1.35). Catalysed by pyridoxine kinase: BGM20_13260.
  Pyridoxine => Pyridoxine phosphate. ATP + Pyridoxine <=> ADP + Pyridoxine phosphate (R01909, EC 2.7.1.35). Catalysed by pyridoxine kinase: BGM20_13260.
  Pyridoxamine => Pyridoxamine phosphate. ATP + Pyridoxamine <=> ADP + Pyridoxamine phosphate (R02493, EC 2.7.1.35). Catalysed by pyridoxine kinase: BGM20_13260.

This pathway is Vitamin B6 metabolism - Alkalicoccobacillus gibsonii.
KEGG pathway bgi00750
Class: Metabolism > Metabolism of cofactors and vitamins

Modules complete in this genome:
  Pyridoxal phosphate biosynthesis, R5P + glyceraldehyde-3P + glutamine => pyridoxal-P (M00916)
